Tetrahydrobiopterin biosynthesis in Macrostomum lignano

Class: Cofactor biosynthesis. Proteins placed by automatic annotation (unreviewed entries).

Other members. Genes: BOX15_Mlig021272g3 (A0A267DVJ6), BOX15_Mlig022194g1 (A0A267GSI3)
